# Terpenoid backbone biosynthesis - Planococcus glaciei
KEGG pathway pgq00900
Organism: Planococcus glaciei (Prokaryotes > Bacteria > Bacilli > Planococcus)
Derived from the reference map by orthology, which does not show that the pathway is active here.
Class: Metabolism > Metabolism of terpenoids and polyketides

Terpenoids, also known as isoprenoids, are a large class of natural products consisting of isoprene (C5) units. There are two biosynthetic pathways, the mevalonate pathway and the non-mevalonate pathway or the MEP/DOXP pathway, for the terpenoid building blocks: isopentenyl diphosphate (IPP) and dimethylallyl diphosphate (DMAPP). The action of prenyltransferases then generates higher-order building blocks: geranyl diphosphate (GPP), farsenyl diphosphate (FPP), and geranylgeranyl diphosphate (GGPP), which are the precursors of monoterpenoids (C10), sesquiterpenoids (C15), and diterpenoids (C20), respectively. Condensation of these building blocks gives rise to the precursors of sterols (C30) and carotenoids (C40). The MEP/DOXP pathway is absent in higher animals and fungi, but in green plants the MEP/DOXP and mevalonate pathways co-exist in separate cellular compartments. The MEP/DOXP pathway, operating in the plastids, is responsible for the formation of essential oil monoterpenes and linalyl acetate, some sesquiterpenes, diterpenes, and carotenoids and phytol. The mevalonate pathway, operating in the cytosol, gives rise to triterpenes, sterols, and most sesquiterpenes.

Reactions:
- Acetyl-CoA <=> Acetoacetyl-CoA. 2 Acetyl-CoA <=> CoA + Acetoacetyl-CoA (R00238, EC 2.3.1.9). Catalysed by acetyl-CoA C-acetyltransferase: FK545_03355.
- 2-Phospho-4-(cytidine 5'-diphospho)-2-C-methyl-D-erythritol => 2-C-Methyl-D-erythritol 2,4-cyclodiphosphate. 2-Phospho-4-(cytidine 5'-diphospho)-2-C-methyl-D-erythritol <=> 2-C-Methyl-D-erythritol 2,4-cyclodiphosphate + CMP (R05637, EC 4.6.1.12). Catalysed by 2-C-methyl-D-erythritol 2,4-cyclodiphosphate synthase: FK545_07815.
- 1-Hydroxy-2-methyl-2-butenyl 4-diphosphate => Isopentenyl diphosphate. 1-Hydroxy-2-methyl-2-butenyl 4-diphosphate + 2 Reduced ferredoxin + 2 H+ <=> Isopentenyl diphosphate + 2 Oxidized ferredoxin + H2O (R05884, EC 1.17.7.4). Catalysed by 4-hydroxy-3-methylbut-2-en-1-yl diphosphate reductase: FK545_15935.
- 1-Hydroxy-2-methyl-2-butenyl 4-diphosphate => Dimethylallyl diphosphate. Dimethylallyl diphosphate + 2 Oxidized ferredoxin + H2O <=> 1-Hydroxy-2-methyl-2-butenyl 4-diphosphate + 2 Reduced ferredoxin + 2 H+ (R08210, EC 1.17.7.4). Catalysed by 4-hydroxy-3-methylbut-2-en-1-yl diphosphate reductase: FK545_15935.
- trans,trans-Farnesyl diphosphate => di-trans,poly-cis-Undecaprenyl diphosphate. trans,trans-Farnesyl diphosphate + 8 Isopentenyl diphosphate <=> di-trans,poly-cis-Undecaprenyl diphosphate + 8 Diphosphate (R06447, EC 2.5.1.31). Catalysed by undecaprenyl diphosphate synthase: FK545_00160.
- trans,trans-Farnesyl diphosphate => all-trans-Heptaprenyl diphosphate. trans,trans-Farnesyl diphosphate + 4 Isopentenyl diphosphate <=> all-trans-Heptaprenyl diphosphate + 4 Diphosphate (R09247, EC 2.5.1.30). Catalysed by heptaprenyl diphosphate synthase component 1: FK545_19320; heptaprenyl diphosphate synthase component 2: hepT (FK545_19310).
